Organism: Danio rerio

Receptors in cell-cell communication lists:
- epha3 (Ephrin type-A receptor 3): listed by CellChatDB, ConnectomeDB2025; EPHA signalling; cell-cell contact; inferred from the human pair; PMID 15114347, 22568954
- epha4a (Ephrin type-A receptor 4a (Fragment)): listed by CellChatDB, ConnectomeDB2025; EPHA signalling; cell-cell contact; inferred from the human pair; PMID 15114347, 10366629, 12775584, 22568954
- epha2a: listed by ConnectomeDB2025; inferred from the human pair; PMID 11146556, 14692877, 15777695, 22568954, 32170114
- epha4b: listed by ConnectomeDB2025; inferred from the human pair; PMID 11519828, 17634955, 19118217, 22568954
- epha4l: listed by CellChatDB; EPHA signalling; cell-cell contact; PMID 15114347
- epha6: listed by ConnectomeDB2025; inferred from the human pair; PMID 22568954, 8755474
- epha7: listed by ConnectomeDB2025; inferred from the human pair; PMID 22568954, 15777695
- epha8: listed by ConnectomeDB2025; inferred from the human pair; PMID 10515610, 22568954
- ephb2a: listed by ConnectomeDB2025; inferred from the human pair; PMID 22568954

Ligand: efna1b